One subsystem of EMBL GEMs Vibrio mexicanus CAIM 1540, a genome-scale metabolic model of Vibrio mexicanus CAIM 1540: 173 reactions and 8 genes.
The model file names no subsystems; reactions are grouped by the subsystem or pathway that their identifiers have in BiGG, VMH, KEGG or MetaCyc, so a group may be only a fragment of its pathway.

1. D Glycerate 2 phosphate transport via diffusion extracellular to periplasm
   D-Glycerate 2-phosphate [extracellular space] <-> D-Glycerate 2-phosphate [periplasm]
   Genes: WP_047045252.1 or WP_047046919.1

2. 3-hydroxypropionate transport via diffusion (extracellular to periplasm)
   3-Hydroxypropanoate [extracellular space] <-> 3-Hydroxypropanoate [periplasm]
   Genes: WP_047045252.1

3. LalaDgluMdap (tripeptide) transport via diffusion (extracellular to periplasm)
   L-alanine-D-glutamate-meso-2,6-diaminoheptanedioate [extracellular space] <-> L-alanine-D-glutamate-meso-2,6-diaminoheptanedioate [periplasm]
   Genes: WP_047045252.1

4. 3 Phospho D glycerate transport via diffusion extracellular to periplasm
   3-Phospho-D-glycerate [extracellular space] <-> 3-Phospho-D-glycerate [periplasm]
   Genes: WP_047045252.1 or WP_047046919.1

5. 4-hydroxyphenylacetaldehyde transport via diffusion (extracellular to periplasm)
   4-Hydroxyphenylacetaldehyde [extracellular space] <-> 4-Hydroxyphenylacetaldehyde [periplasm]
   Genes: WP_047045252.1

6. LalaDgluMdapDala (pentapeptide) transport via diffusion (extracellular to periplasm)
   L-alanine-D-glutamate-meso-2,6-diaminoheptanedioate-D-alanine [extracellular space] <-> L-alanine-D-glutamate-meso-2,6-diaminoheptanedioate-D-alanine [periplasm]
   Genes: WP_047045252.1

7. 5-Dehydro-D-gluconate transport via diffusion (extracellular to periplasm)
   5-Dehydro-D-gluconate [extracellular space] <-> 5-Dehydro-D-gluconate [periplasm]
   Genes: WP_047045252.1

8. 4-aminobutyrate transport via diffusion (extracellular to periplasm)
   4-Aminobutanoate [extracellular space] <-> 4-Aminobutanoate [periplasm]
   Genes: WP_047045252.1

9. Acetaldehyde transport via diffusion (extracellular to periplasm)
   Acetaldehyde [extracellular space] <-> Acetaldehyde [periplasm]
   Genes: WP_047045252.1

10. N-acetyl-D-galactosamine 1-phosphate transport via diffusion (extracellular to periplasm)
   N-Acetyl-D-galactosamine 1-phosphate [extracellular space] <-> N-Acetyl-D-galactosamine 1-phosphate [periplasm]
   Genes: WP_047045252.1

11. N-acetyl-D-glucosamine 1-phosphate transport via diffusion (extracellular to periplasm)
   N-Acetyl-D-glucosamine 1-phosphate [extracellular space] <-> N-Acetyl-D-glucosamine 1-phosphate [periplasm]
   Genes: WP_047045252.1

12. N-Acetyl-D-glucosamine transport via diffusion (extracellular to periplasm)
   N-Acetyl-D-glucosamine [extracellular space] <-> N-Acetyl-D-glucosamine [periplasm]
   Genes: WP_047045252.1

13. N-acetyl-D-mannosamine transport via diffusion (extracellular to periplasm)
   N-Acetyl-D-mannosamine [extracellular space] <-> N-Acetyl-D-mannosamine [periplasm]
   Genes: WP_047045252.1

14. Cisaconitat transport via diffusion extracellular to periplasm
   Cis-Aconitate [extracellular space] <-> Cis-Aconitate [periplasm]
   Genes: WP_047045252.1 or WP_047046919.1

15. O-Acetyl-L-serine transport via diffusion (extracellular to periplasm)
   O-Acetyl-L-serine [extracellular space] <-> O-Acetyl-L-serine [periplasm]
   Genes: WP_047045252.1

16. Acetate transport via diffusion (extracellular to periplasm)
   Acetate [extracellular space] <-> Acetate [periplasm]
   Genes: WP_047044512.1 or WP_047045252.1 or WP_052772063.1

17. Adenine transport via diffusion (extracellular to periplasm)
   Adenine [extracellular space] <-> Adenine [periplasm]
   Genes: WP_047045252.1

18. Agmatine transport via diffusion (extracellular to periplasm)
   Agmatine [extracellular space] <-> Agmatine [periplasm]
   Genes: WP_047045252.1

19. Aminoimidazole riboside transport via diffusion extracellular to periplasm
   Aminoimidazole-riboside [extracellular space] <-> Aminoimidazole-riboside [periplasm]
   Genes: WP_047045252.1 or WP_047046919.1

20. D-alanyl-D-alanine (DalaDala) transport via diffusion (extracellular to periplasm)
   D-Alanyl-D-alanine [extracellular space] <-> D-Alanyl-D-alanine [periplasm]
   Genes: WP_047045252.1

21. L-alanine transport via diffusion (extracellular to periplasm)
   L-Alanine [extracellular space] <-> L-Alanine [periplasm]
   Genes: WP_047045252.1

22. Allantoin transport via diffusion (extracellular to periplasm)
   Allantoin [extracellular space] <-> Allantoin [periplasm]
   Genes: WP_047045252.1

23. AMP transport via diffusion (extracellular to periplasm)
   AMP [extracellular space] <-> AMP [periplasm]
   Genes: WP_047045252.1

24. L-arabinose transport via diffusion (extracellular to periplasm)
   L-Arabinose [extracellular space] <-> L-Arabinose [periplasm]
   Genes: WP_047045252.1

25. Arbutin transport via diffusion (extracellular to periplasm)
   Arbutin [extracellular space] -> Arbutin [periplasm]
   Genes: WP_047045252.1

26. L-arginine transport via diffusion (extracellular to periplasm)
   L-Arginine [extracellular space] <-> L-Arginine [periplasm]
   Genes: WP_047045252.1

27. L-asparagine transport via diffusion (extracellular to periplasm)
   L-Asparagine [extracellular space] <-> L-Asparagine [periplasm]
   Genes: WP_047045252.1

28. Arsenite transport via diffusion (extracellular to periplasm)
   Arsenite [extracellular space] <-> Arsenite [periplasm]
   Genes: WP_047045252.1

29. L-aspartate transport via diffusion (extracellular to periplasm)
   L-Aspartate [extracellular space] <-> L-Aspartate [periplasm]
   Genes: WP_047045252.1

30. Butyrate transport via diffusion (extracellular to periplasm)
   Butyrate (n-C4:0) [extracellular space] <-> Butyrate (n-C4:0) [periplasm]
   Genes: WP_047044512.1 or WP_047045252.1 or WP_052772063.1

31. Calcium (Ca+2) transport via diffusion (extracellular to periplasm), EC 3.6.3.8
   Calcium [extracellular space] <-> Calcium [periplasm]
   Genes: WP_047044512.1 or WP_047045252.1 or WP_052772063.1

32. Cadmium (Cd+2) transport via diffusion (extracellular to periplasm)
   Cadmium [extracellular space] <-> Cadmium [periplasm]
   Genes: WP_047044512.1 or WP_047045252.1 or WP_052772063.1

33. L-Cysteinylglycine transport via diffusion (extracellular to periplasm)
   Cys-Gly [extracellular space] <-> Cys-Gly [periplasm]
   Genes: WP_047045252.1

34. Choline transport via diffusion (extracellular to periplasm)
   Choline [extracellular space] <-> Choline [periplasm]
   Genes: WP_047045252.1

35. Chitobiose transport via diffusion (extracellular to periplasm)
   N,N'-diacetylchitobiose [extracellular space] <-> N,N'-diacetylchitobiose [periplasm]
   Genes: WP_047045252.1

36. Cellobiose transport transport via diffusion extracellular to periplasm
   Cellobiose [extracellular space] <-> Cellobiose [periplasm]
   Genes: WP_047042250.1 or WP_047045252.1 or WP_047046919.1

37. Cellobiose transport via permease
   Cellobiose [periplasm] -> Cellobiose [cytosol]

38. Chloride (Cl-1) transport via diffusion (extracellular to periplasm)
   Chloride [extracellular space] <-> Chloride [periplasm]
   Genes: WP_047044512.1 or WP_047045252.1 or WP_052772063.1

39. CMP transport via diffusion (extracellular to periplasm)
   CMP [extracellular space] <-> CMP [periplasm]
   Genes: WP_047045252.1

40. Chloramphenicol transport via diffusion (extracellular to periplasm)
   Chloramphenicol [extracellular space] <-> Chloramphenicol [periplasm]
   Genes: WP_047045252.1

41. CO2 transport via diffusion (extracellular to periplasm)
   CO2 [extracellular space] <-> CO2 [periplasm]
   Genes: WP_047044512.1 or WP_047045252.1 or WP_052772063.1

42. Cobalt (Co+2) transport via diffusion (extracellular to periplasm)
   Co2+ [extracellular space] <-> Co2+ [periplasm]
   Genes: WP_047044512.1 or WP_047045252.1 or WP_052772063.1

43. Copper (Cu+2) transport via diffusion (extracellular to periplasm)
   Cu2+ [extracellular space] <-> Cu2+ [periplasm]
   Genes: WP_047044512.1 or WP_047045252.1 or WP_052772063.1

44. Cyanide transport via diffusion (extracellular to periplasm)
   Hydrogen cyanide [extracellular space] <-> Hydrogen cyanide [periplasm]
   Genes: WP_047045252.1

45. L-cysteine transport via diffusion (extracellular to periplasm)
   L-Cysteine [extracellular space] <-> L-Cysteine [periplasm]
   Genes: WP_047045252.1

46. Cytidine transport via diffusion (extracellular to periplasm)
   Cytidine [extracellular space] <-> Cytidine [periplasm]
   Genes: WP_047045252.1

47. D-Alanine transport via diffusion (extracellular to periplasm)
   D-Alanine [extracellular space] <-> D-Alanine [periplasm]
   Genes: WP_047045252.1

48. DAMP transport via diffusion (extracellular to periplasm)
   DAMP [extracellular space] <-> DAMP [periplasm]
   Genes: WP_047045252.1

49. D-arabinose transport via diffusion (extracellular to periplasm)
   D Arabinose [extracellular space] <-> D Arabinose [periplasm]
   Genes: WP_047042250.1 or WP_047045252.1 or WP_047046919.1

50. DCMP transport via diffusion (extracellular to periplasm)
   DCMP [extracellular space] <-> DCMP [periplasm]
   Genes: WP_047045252.1

51. 2-dehydro-3-deoxy-D-gluconate transport via diffusion (extracellular to periplasm)
   2-Dehydro-3-deoxy-D-gluconate [extracellular space] <-> 2-Dehydro-3-deoxy-D-gluconate [periplasm]
   Genes: WP_047045252.1

52. DGMP transport via diffusion (extracellular to periplasm)
   DGMP [extracellular space] <-> DGMP [periplasm]
   Genes: WP_047045252.1

53. Deoxyguanosine transport via diffusion (extracellular to periplasm)
   Deoxyguanosine [extracellular space] <-> Deoxyguanosine [periplasm]
   Genes: WP_047045252.1

54. DIMP transport via diffusion (extracellular to periplasm)
   DIMP [extracellular space] <-> DIMP [periplasm]
   Genes: WP_047045252.1

55. Deoxyinosine transport via diffusion (extracellular to periplasm)
   Deoxyinosine [extracellular space] <-> Deoxyinosine [periplasm]
   Genes: WP_047045252.1

56. Dimethyl sulfoxide transport via diffusion (extracellular to periplasm)
   Dimethyl sulfoxide [extracellular space] <-> Dimethyl sulfoxide [periplasm]
   Genes: WP_047045252.1

57. Dimethyl sulfide transport via diffusion (extracellular to periplasm)
   Dimethyl sulfide [extracellular space] <-> Dimethyl sulfide [periplasm]
   Genes: WP_047045252.1

58. Doxorubicin transport via diffusion (extracellular to periplasm)
   Doxorubicin [extracellular space] <-> Doxorubicin [periplasm]
   Genes: WP_047045252.1

59. Deoxyribose transport via diffusion extracellular to periplasm
   Deoxyribose [extracellular space] <-> Deoxyribose [periplasm]
   Genes: WP_047045252.1 or WP_047046919.1

60. DTMP transport via diffusion (extracellular to periplasm)
   DTMP [extracellular space] <-> DTMP [periplasm]
   Genes: WP_047045252.1

61. DUMP transport via diffusion (extracellular to periplasm)
   DUMP [extracellular space] <-> DUMP [periplasm]
   Genes: WP_047045252.1

62. Ethanol transport via diffusion (extracellular to periplasm)
   Ethanol [extracellular space] <-> Ethanol [periplasm]
   Genes: WP_047044512.1 or WP_047045252.1 or WP_052772063.1

63. Formaldehyde transport via diffusion (extracellular to periplasm)
   Formaldehyde [extracellular space] <-> Formaldehyde [periplasm]
   Genes: WP_047045252.1

64. Iron (II) transport via diffusion (extracellular to periplasm)
   Fe2+ [extracellular space] <-> Fe2+ [periplasm]
   Genes: WP_047044512.1 or WP_047045252.1 or WP_052772063.1

65. Iron (III) transport via diffusion (extracellular to periplasm)
   Fe3+ [extracellular space] <-> Fe3+ [periplasm]
   Genes: WP_047044512.1 or WP_047045252.1 or WP_052772063.1

66. Formamide transport via diffusion extracellular to periplasm
   Formamide [extracellular space] <-> Formamide [periplasm]
   Genes: WP_047045252.1 or WP_047046919.1

67. Formate transport via diffusion (extracellular to periplasm)
   Formate [extracellular space] <-> Formate [periplasm]
   Genes: WP_047044512.1 or WP_047045252.1 or WP_052772063.1

68. D-fructose transport via diffusion (extracellular to periplasm)
   D-Fructose [extracellular space] <-> D-Fructose [periplasm]
   Genes: WP_047045252.1

69. Fumarate transport via diffusion (extracellular to periplasm)
   Fumarate [extracellular space] <-> Fumarate [periplasm]
   Genes: WP_047045252.1

70. Fusidic acid transport via diffusion (extracellular to periplasm)
   Fusidic acid [extracellular space] <-> Fusidic acid [periplasm]
   Genes: WP_047045252.1

71. D-glucose 1-phosphate transport via diffusion
   D-Glucose 1-phosphate [extracellular space] <-> D-Glucose 1-phosphate [periplasm]
   Genes: WP_047045252.1

72. Glycero-3-phosphocholine transport via diffusion (extracellular to periplasm)
   Sn-Glycero-3-phosphocholine [extracellular space] <-> Sn-Glycero-3-phosphocholine [periplasm]
   Genes: WP_047045252.1

73. Glycero-3-phospho-1-inositol transport via diffusion (extracellular to periplasm)
   Sn-Glycero-3-phospho-1-inositol [extracellular space] <-> Sn-Glycero-3-phospho-1-inositol [periplasm]
   Genes: WP_047045252.1

74. Glycerophosphserine transport via diffusion (extracellular to periplasm)
   Glycerophosphoserine [extracellular space] <-> Glycerophosphoserine [periplasm]
   Genes: WP_047045252.1

75. D-galactose 1-phosphate transport via diffusion (extracellular to periplasm)
   Alpha-D-Galactose 1-phosphate [extracellular space] <-> Alpha-D-Galactose 1-phosphate [periplasm]
   Genes: WP_047045252.1

76. D-gluconate transport via diffusion (extracellular to periplasm)
   D-Gluconate [extracellular space] <-> D-Gluconate [periplasm]
   Genes: WP_047045252.1

77. Glucose transport via diffusion (extracellular to periplasm)
   D-Glucose [extracellular space] <-> D-Glucose [periplasm]
   Genes: WP_047042092.1 or WP_047045252.1

78. D-glucuronate 1-phosphate transport via diffusion (extracellular to periplasm)
   D-Glucuronate 1-phosphate [extracellular space] <-> D-Glucuronate 1-phosphate [periplasm]
   Genes: WP_047045252.1

79. D-glucuronat transport via diffusion (extracellular to periplasm)
   D-Glucuronate [extracellular space] <-> D-Glucuronate [periplasm]
   Genes: WP_047044512.1 or WP_047045252.1 or WP_052772063.1

80. L-glutamine transport via diffusion (extracellular to periplasm)
   L-Glutamine [extracellular space] <-> L-Glutamine [periplasm]
   Genes: WP_047045252.1

81. L-glutamate transport via diffusion (extracellular to periplasm)
   L-Glutamate [extracellular space] <-> L-Glutamate [periplasm]
   Genes: WP_047045252.1

82. Glycine betaine transport via diffusion (extracellular to periplasm)
   Glycine betaine [extracellular space] <-> Glycine betaine [periplasm]
   Genes: WP_047045252.1

83. Glycerol-2-phosphate transport via diffusion (extracellular to periplasm)
   Glycerol 2-phosphate [extracellular space] <-> Glycerol 2-phosphate [periplasm]
   Genes: WP_047045252.1

84. Glycerol-3-phosphate transport via diffusion (extracellular to periplasm)
   Glycerol 3-phosphate [extracellular space] <-> Glycerol 3-phosphate [periplasm]
   Genes: WP_047045252.1

85. D-glycerate transport via diffusion (extracellular to periplasm)
   (R)-Glycerate [extracellular space] <-> (R)-Glycerate [periplasm]
   Genes: WP_047045252.1

86. Glycolate transport via diffusion (extracellular to periplasm)
   Glycolate [extracellular space] <-> Glycolate [periplasm]
   Genes: WP_047045252.1

87. Glycerol transport via diffusion (extracellular to periplasm)
   Glycerol [extracellular space] <-> Glycerol [periplasm]
   Genes: WP_047044512.1 or WP_047045252.1 or WP_052772063.1

88. Glycine transport via diffusion (extracellular to periplasm)
   Glycine [extracellular space] <-> Glycine [periplasm]
   Genes: WP_047045252.1

89. GMP transport via diffusion (extracellular to periplasm)
   GMP [extracellular space] <-> GMP [periplasm]
   Genes: WP_047045252.1

90. Guanosine transport via diffusion (extracellular to periplasm)
   Guanosine [extracellular space] <-> Guanosine [periplasm]
   Genes: WP_047045252.1

91. Glutathione transport via diffusion (extracellular to periplasm)
   Reduced glutathione [extracellular space] <-> Reduced glutathione [periplasm]
   Genes: WP_047045252.1

92. Hydrogen peroxide transport via diffusion (external)
   Hydrogen peroxide [extracellular space] <-> Hydrogen peroxide [periplasm]
   Genes: WP_047045252.1

93. H2O transport via diffusion (extracellular to periplasm)
   H2O [extracellular space] <-> H2O [periplasm]
   Genes: WP_047042230.1 or WP_047043839.1 or WP_047044512.1 or WP_047045252.1 or WP_052772063.1 (can also be spontaneous)

94. H2s transport via diffusion (extracellular to periplasm)
   Hydrogen sulfide [extracellular space] <-> Hydrogen sulfide [periplasm]
   Genes: WP_047045252.1

95. Hydrogen transport via diffusion (extracellular to periplasm)
   H2 [extracellular space] <-> H2 [periplasm]
   Genes: WP_047044512.1 or WP_047045252.1 or WP_052772063.1

96. Mercury (Hg+2) transport via diffusion (extracellular to periplasm)
   Hg2+ [extracellular space] <-> Hg2+ [periplasm]
   Genes: WP_047045252.1

97. L-homoserine transport via diffusion (extracellular to periplasm)
   L-Homoserine [extracellular space] <-> L-Homoserine [periplasm]
   Genes: WP_047045252.1

98. Proton transport via diffusion (extracellular to periplasm)
   H+ [extracellular space] <-> H+ [periplasm]
   Genes: WP_047044512.1 or WP_047045252.1 or WP_052772063.1

99. Hexanoate transport via diffusion (extracellular to periplasm)
   Hexanoate (n-C6:0) [extracellular space] <-> Hexanoate (n-C6:0) [periplasm]
   Genes: WP_047045252.1

100. Hypoxanthine transport via diffusion (extracellular to periplasm)
   Hypoxanthine [extracellular space] <-> Hypoxanthine [periplasm]
   Genes: WP_047044512.1 or WP_047045252.1 or WP_052772063.1

101. Citrate transport via diffusion extracellular to periplasm
   Isocitrate [extracellular space] <-> Isocitrate [periplasm]
   Genes: WP_047045252.1 or WP_047046919.1

102. L-idonate transport via diffusion (extracellular to periplasm)
   L-Idonate [extracellular space] <-> L-Idonate [periplasm]
   Genes: WP_047045252.1

103. L-isoleucine transport via diffusion (extracellular to periplasm)
   L-Isoleucine [extracellular space] <-> L-Isoleucine [periplasm]
   Genes: WP_047044512.1 or WP_047045252.1 or WP_052772063.1

104. IMP transport via diffusion (extracellular to periplasm)
   IMP [extracellular space] <-> IMP [periplasm]
   Genes: WP_047045252.1

105. Indole transport via diffusion (extracellular to periplasm)
   Indole [extracellular space] <-> Indole [periplasm]
   Genes: WP_047045252.1

106. Inositol transport via diffusion (extracellular to periplasm)
   Myo-Inositol [extracellular space] <-> Myo-Inositol [periplasm]
   Genes: WP_047045252.1

107. Potassium transport via diffusion (extracellular to periplasm)
   Potassium [extracellular space] <-> Potassium [periplasm]
   Genes: WP_047044512.1 or WP_047045252.1 or WP_052772063.1

108. Lactose transport via diffusion (extracellular to periplasm)
   Lactose [extracellular space] <-> Lactose [periplasm]
   Genes: WP_047045252.1

109. L-leucine transport via diffusion (extracellular to periplasm)
   L-Leucine [extracellular space] <-> L-Leucine [periplasm]
   Genes: WP_047044512.1 or WP_047045252.1 or WP_052772063.1

110. L-lysine transport via diffusion (extracellular to periplasm)
   L-Lysine [extracellular space] <-> L-Lysine [periplasm]
   Genes: WP_047044512.1 or WP_047045252.1 or WP_052772063.1

111. Malate transport via diffusion (extracellular to periplasm)
   L-Malate [extracellular space] <-> L-Malate [periplasm]
   Genes: WP_047045252.1

112. Melibiose transport via diffusion (extracellular to periplasm)
   Melibiose [extracellular space] <-> Melibiose [periplasm]
   Genes: WP_047045252.1

113. Methanol transport via diffusion (extracellular to periplasm)
   Methanol [extracellular space] <-> Methanol [periplasm]
   Genes: WP_047044512.1 or WP_047045252.1 or WP_052772063.1

114. L-methionine transport via diffusion (extracellular to periplasm)
   L-Methionine [extracellular space] <-> L-Methionine [periplasm]
   Genes: WP_047045252.1

115. Magnesium (Mg+2) transport via diffusion (extracellular to periplasm)
   Magnesium [extracellular space] <-> Magnesium [periplasm]
   Genes: WP_047044512.1 or WP_047045252.1 or WP_052772063.1

116. Minocycline transport via diffusion (extracellular to periplasm)
   Minocycline [extracellular space] <-> Minocycline [periplasm]
   Genes: WP_047045252.1

117. Manganese (Mn+2) transport via diffusion (extracellular to periplasm)
   Mn2+ [extracellular space] <-> Mn2+ [periplasm]
   Genes: WP_047044512.1 or WP_047045252.1 or WP_052772063.1

118. Molybdate transport via diffusion (extracellular to periplasm)
   Molybdate [extracellular space] <-> Molybdate [periplasm]
   Genes: WP_047044512.1 or WP_047045252.1 or WP_052772063.1

119. Nitrious oxide transport via diffusion (extracellular to periplasm)
   Nitrous oxide [extracellular space] <-> Nitrous oxide [periplasm]
   Genes: WP_047045252.1

120. Sodium transport via diffusion (extracellular to periplasm)
   Sodium [extracellular space] <-> Sodium [periplasm]
   Genes: WP_047044512.1 or WP_047045252.1 or WP_052772063.1

121. Ammonia transport via diffusion (extracellular to periplasm)
   Ammonium [extracellular space] <-> Ammonium [periplasm]
   Genes: WP_047044512.1 or WP_047045252.1 or WP_052772063.1 (can also be spontaneous)

122. Nickel transport via diffusion (extracellular to periplasm)
   Nickel [extracellular space] <-> Nickel [periplasm]
   Genes: WP_047044512.1 or WP_047045252.1 or WP_052772063.1

123. NMN transport via diffusion (extracellular to periplasm)
   NMN [extracellular space] <-> NMN [periplasm]
   Genes: WP_047045252.1

124. Nitrite transport via diffusion (extracellular to periplasm)
   Nitrite [extracellular space] <-> Nitrite [periplasm]
   Genes: WP_047044512.1 or WP_047045252.1 or WP_052772063.1

125. Nitrate transport via diffusion (extracellular to periplasm)
   Nitrate [extracellular space] <-> Nitrate [periplasm]
   Genes: WP_047044512.1 or WP_047045252.1 or WP_052772063.1

126. Nitric oxide transport via diffusion (extracellular to periplasm)
   Nitric oxide [extracellular space] <-> Nitric oxide [periplasm]
   Genes: WP_047045252.1

127. Oxygen transport via diffusion (extracellular to periplasm)
   O2 [extracellular space] <-> O2 [periplasm]
   Genes: WP_047045252.1

128. Oxaloacetate transport via diffusion extracellular to periplasm, EC 5.3.2.2
   Oxaloacetate [extracellular space] <-> Oxaloacetate [periplasm]
   Genes: WP_047045252.1 or WP_047046919.1

129. Ornithine transport via diffusion (extracellular to periplasm)
   Ornithine [extracellular space] <-> Ornithine [periplasm]
   Genes: WP_047045252.1

130. Phenethylacetaldehyde transport via diffusion (extracellular to periplasm)
   Phenylacetaldehyde [extracellular space] <-> Phenylacetaldehyde [periplasm]
   Genes: WP_047045252.1

131. Phosphate transport via diffusion (extracellular to periplasm)
   Phosphate [extracellular space] <-> Phosphate [periplasm]
   Genes: WP_047044512.1 or WP_047045252.1 or WP_052772063.1

132. Propanal transport via diffusion (extracellular to periplasm)
   Propanal [extracellular space] <-> Propanal [periplasm]
   Genes: WP_047045252.1

133. Propionate transport via diffusion
   Propionate (n-C3:0) [extracellular space] <-> Propionate (n-C3:0) [periplasm]
   Genes: WP_047044512.1 or WP_047045252.1 or WP_052772063.1

134. 3-phenylpropionate transport via diffusion (extracellular to periplasm)
   Phenylpropanoate [extracellular space] <-> Phenylpropanoate [periplasm]
   Genes: WP_047045252.1

135. L-Prolinylglycine transport via diffusion (extracellular to periplasm)
   L-Prolinylglycine [extracellular space] <-> L-Prolinylglycine [periplasm]
   Genes: WP_047045252.1

136. L-proline transport via diffusion (extracellular to periplasm)
   L-Proline [extracellular space] <-> L-Proline [periplasm]
   Genes: WP_047045252.1

137. Putrescine transport via diffusion (extracellular to periplasm)
   Putrescine [extracellular space] <-> Putrescine [periplasm]
   Genes: WP_047045252.1

138. Pyridoxine transport via diffusion (extracellular)
   Pyridoxine [extracellular space] <-> Pyridoxine [periplasm]
   Genes: WP_047045252.1

139. Pyruvate transport via diffusion (extracellular to periplasm)
   Pyruvate [extracellular space] <-> Pyruvate [periplasm]
   Genes: WP_047044512.1 or WP_047045252.1 or WP_052772063.1

140. Quinate transport via diffusion (extracellular to periplasm)
   Quinate [extracellular space] <-> Quinate [periplasm]
   Genes: WP_047045252.1

141. Raffinose transport transport via diffusion extracellular to periplasm
   Raffinose [extracellular space] <-> Raffinose [periplasm]
   Genes: WP_047042250.1 or WP_047045252.1 or WP_047046919.1

142. Salicin transport transport via diffusion extracellular to periplasm
   Salicin [extracellular space] <-> Salicin [periplasm]
   Genes: WP_047042250.1 or WP_047045252.1 or WP_047046919.1

143. L-serine transport via diffusion (extracellular to periplasm)
   L-Serine [extracellular space] <-> L-Serine [periplasm]
   Genes: WP_047045252.1

144. Sulfite transport via diffusion (extracellular to periplasm)
   Sulfite [extracellular space] <-> Sulfite [periplasm]
   Genes: WP_047044512.1 or WP_047045252.1 or WP_052772063.1

145. Sulfate transport via diffusion (extracellular to periplasm)
   Sulfate [extracellular space] <-> Sulfate [periplasm]
   Genes: WP_047044512.1 or WP_047045252.1 or WP_052772063.1

146. Spermidine transport via diffusion (extracellular to periplasm)
   Spermidine [extracellular space] <-> Spermidine [periplasm]
   Genes: WP_047045252.1

147. Succinate transport via diffusion (extracellular to periplasm)
   Succinate [extracellular space] <-> Succinate [periplasm]
   Genes: WP_047045252.1

148. Sucrose transport transport via diffusion (extracellular to periplasm)
   Sucrose [extracellular space] <-> Sucrose [periplasm]
   Genes: WP_047045252.1

149. D-tartrate transport via diffusion (extracellular to periplasm)
   D-tartrate [extracellular space] <-> D-tartrate [periplasm]
   Genes: WP_047045252.1

150. Taurine transport via diffusion (extracellular to periplasm)
   Taurine [extracellular space] <-> Taurine [periplasm]
   Genes: WP_047044512.1 or WP_047045252.1 or WP_052772063.1

151. Thiocyanate transport via diffusion (extracellular to periplasm)
   Thiocyanate [extracellular space] <-> Thiocyanate [periplasm]
   Genes: WP_047045252.1

152. Tetrathionate transport via diffusion extracellular to periplasm
   Tetrathionate [extracellular space] <-> Tetrathionate [periplasm]
   Genes: WP_047045252.1 or WP_047046919.1

153. Thymidine transport via diffusion (extracellular to periplasm)
   Thymidine [extracellular space] <-> Thymidine [periplasm]
   Genes: WP_047045252.1

154. Thiamine transport via diffusion (extracellular to periplasm)
   Thiamin [extracellular space] <-> Thiamin [periplasm]
   Genes: WP_047045252.1

155. L-threonine transport via diffusion (extracellular to periplasm)
   L-Threonine [extracellular space] <-> L-Threonine [periplasm]
   Genes: WP_047045252.1

156. Trimethylamine N-oxide transport via diffusion (extracellular to periplasm)
   Trimethylamine N-oxide [extracellular space] <-> Trimethylamine N-oxide [periplasm]
   Genes: WP_047045252.1

157. Trimethylamine transport via diffusion (extracellular to periplasm)
   Trimethylamine [extracellular space] <-> Trimethylamine [periplasm]
   Genes: WP_047045252.1

158. Trehalose transport via diffusion (extracellular to periplasm)
   Trehalose [extracellular space] <-> Trehalose [periplasm]
   Genes: WP_047045252.1

159. Thiosulfate transport via diffusion (extracellular to periplasm)
   Thiosulfate [extracellular space] <-> Thiosulfate [periplasm]
   Genes: WP_047044512.1 or WP_047045252.1 or WP_052772063.1

160. Tetracycline transport via diffusion (extracellular to periplasm)
   Tetracycline [extracellular space] <-> Tetracycline [periplasm]
   Genes: WP_047045252.1

161. Tyramine transport via diffusion (extracellular to periplasm)
   Tyramine [extracellular space] <-> Tyramine [periplasm]
   Genes: WP_047045252.1

162. L-tyrosine transport via diffusion (extracellular to periplasm)
   L-Tyrosine [extracellular space] <-> L-Tyrosine [periplasm]
   Genes: WP_047045252.1

163. UDP-N-acetyl-D-glucosamine transport via diffusion (extracellular to periplasm)
   UDP-N-acetyl-D-glucosamine [extracellular space] <-> UDP-N-acetyl-D-glucosamine [periplasm]
   Genes: WP_047045252.1

164. UDP-N-acetyl-D-galactosamine transport via diffusion (extracellular to periplasm)
   UDP-N-acetyl-D-galactosamine [extracellular space] <-> UDP-N-acetyl-D-galactosamine [periplasm]
   Genes: WP_047045252.1

165. UDPgalactose transport via diffusion (extracellular to periplasm)
   UDPgalactose [extracellular space] <-> UDPgalactose [periplasm]
   Genes: WP_047045252.1

166. UDP-D-glucuronate transport via diffusion (extracellular to periplasm)
   UDP-D-glucuronate [extracellular space] <-> UDP-D-glucuronate [periplasm]
   Genes: WP_047045252.1

167. UDPglucose transport via diffusion (extracellular to periplasm)
   UDPglucose [extracellular space] <-> UDPglucose [periplasm]
   Genes: WP_047045252.1

168. UMP transport via diffusion (extracellular to periplasm)
   UMP [extracellular space] <-> UMP [periplasm]
   Genes: WP_047045252.1

169. Urea transport via diffusion (extracellular to periplasm)
   Urea [extracellular space] <-> Urea [periplasm]
   Genes: WP_047045252.1

170. Xanthine transport via diffusion (extracellular to periplasm)
   Xanthine [extracellular space] <-> Xanthine [periplasm]
   Genes: WP_047045252.1

171. XMP transport via diffusion (extracellular to periplasm)
   Xanthosine 5'-phosphate [extracellular space] <-> Xanthosine 5'-phosphate [periplasm]
   Genes: WP_047045252.1

172. Xanthosine transport via diffusion (extracellular to periplasm)
   Xanthosine [extracellular space] <-> Xanthosine [periplasm]
   Genes: WP_047045252.1

173. Zinc (Zn+2) transport via diffusion (extracellular to periplasm)
   Zinc [extracellular space] <-> Zinc [periplasm]
   Genes: WP_047044512.1 or WP_047045252.1 or WP_052772063.1

Subsystem: Transport, Outer Membrane Porin